A KEGG organism pathway
Organism: Cytobacillus gottheilii (Prokaryotes > Bacteria > Bacilli > Cytobacillus)
Derived from the reference map by orthology, which does not show that the pathway is active here.
Only part of this genome's gene assignments is listed here.

Reaction sequence 1
1. Acetyl-[acyl-carrier protein] + Malonyl-[acyl-carrier protein] => Acetoacetyl-[acp]. Acetyl-[acyl-carrier protein] + Malonyl-[acyl-carrier protein] <=> Acetoacetyl-[acp] + CO2 + Acyl-carrier protein (R04355, EC 2.3.1.179). Catalysed by 3-oxoacyl-[acyl-carrier-protein] synthase II: fabF (J1899_07495).
2. Acetoacetyl-[acp] <=> (3R)-3-Hydroxybutanoyl-[acyl-carrier protein]. (3R)-3-Hydroxybutanoyl-[acyl-carrier protein] + NADP+ <=> Acetoacetyl-[acp] + NADPH + H+ (R04533, EC 1.1.1.100). Catalysed by 3-oxoacyl-[acyl-carrier protein] reductase: J1899_05060, J1899_06545, fabG (J1899_09465), J1899_10025, J1899_11960, J1899_13335.
3. (3R)-3-Hydroxybutanoyl-[acyl-carrier protein] <=> But-2-enoyl-[acyl-carrier protein]. (3R)-3-Hydroxybutanoyl-[acyl-carrier protein] <=> But-2-enoyl-[acyl-carrier protein] + H2O (R04428, EC 4.2.1.59). Catalysed by 3-hydroxyacyl-[acyl-carrier-protein] dehydratase: fabZ (J1899_20810).
4. But-2-enoyl-[acyl-carrier protein] <=> Butyryl-[acp]. Butyryl-[acp] + NAD+ <=> But-2-enoyl-[acyl-carrier protein] + NADH + H+ (R04429, EC 1.3.1.9). Catalysed by enoyl-[acyl-carrier protein] reductase I: fabI (J1899_07645). Alternatively: Butyryl-[acp] + NADP+ <=> But-2-enoyl-[acyl-carrier protein] + NADPH + H+ (R04430, EC 1.3.1.10, 1.3.1.104). Catalysed by enoyl-[acyl-carrier protein] reductase I: fabI; enoyl-[acyl-carrier protein] reductase III: fabL (J1899_04845).
5. Butyryl-[acp] + Malonyl-[acyl-carrier protein] => 3-Oxohexanoyl-[acp]. Butyryl-[acp] + Malonyl-[acyl-carrier protein] <=> 3-Oxohexanoyl-[acp] + CO2 + Acyl-carrier protein (R04952, EC 2.3.1.179). Catalysed by 3-oxoacyl-[acyl-carrier-protein] synthase II: fabF.
6. 3-Oxohexanoyl-[acp] <=> (3R)-3-Hydroxyhexanoyl-[acyl-carrier protein]. (3R)-3-Hydroxyhexanoyl-[acyl-carrier protein] + NADP+ <=> 3-Oxohexanoyl-[acp] + NADPH + H+ (R04953, EC 1.1.1.100). Catalysed by 3-oxoacyl-[acyl-carrier protein] reductase: J1899_05060, J1899_06545, fabG, J1899_10025, J1899_11960, J1899_13335.
7. (3R)-3-Hydroxyhexanoyl-[acyl-carrier protein] <=> trans-Hex-2-enoyl-[acp]. (3R)-3-Hydroxyhexanoyl-[acyl-carrier protein] <=> trans-Hex-2-enoyl-[acp] + H2O (R04954, EC 4.2.1.59). Catalysed by 3-hydroxyacyl-[acyl-carrier-protein] dehydratase: fabZ.
8. trans-Hex-2-enoyl-[acp] <=> Hexanoyl-[acp]. Hexanoyl-[acp] + NAD+ <=> trans-Hex-2-enoyl-[acp] + NADH + H+ (R04955, EC 1.3.1.9). Catalysed by enoyl-[acyl-carrier protein] reductase I: fabI. Alternatively: Hexanoyl-[acp] + NADP+ <=> trans-Hex-2-enoyl-[acp] + NADPH + H+ (R04956, EC 1.3.1.10, 1.3.1.104). Catalysed by enoyl-[acyl-carrier protein] reductase I: fabI; enoyl-[acyl-carrier protein] reductase III: fabL.
9. Hexanoyl-[acp] + Malonyl-[acyl-carrier protein] => 3-Oxooctanoyl-[acp]. Hexanoyl-[acp] + Malonyl-[acyl-carrier protein] <=> 3-Oxooctanoyl-[acp] + CO2 + Acyl-carrier protein (R04957, EC 2.3.1.179). Catalysed by 3-oxoacyl-[acyl-carrier-protein] synthase II: fabF.
10. 3-Oxooctanoyl-[acp] <=> (3R)-3-Hydroxyoctanoyl-[acyl-carrier protein]. (3R)-3-Hydroxyoctanoyl-[acyl-carrier protein] + NADP+ <=> 3-Oxooctanoyl-[acp] + NADPH + H+ (R04536, EC 1.1.1.100). Catalysed by 3-oxoacyl-[acyl-carrier protein] reductase: J1899_05060, J1899_06545, fabG, J1899_10025, J1899_11960, J1899_13335.
11. (3R)-3-Hydroxyoctanoyl-[acyl-carrier protein] <=> trans-Oct-2-enoyl-[acp]. (3R)-3-Hydroxyoctanoyl-[acyl-carrier protein] <=> trans-Oct-2-enoyl-[acp] + H2O (R04537, EC 4.2.1.59). Catalysed by 3-hydroxyacyl-[acyl-carrier-protein] dehydratase: fabZ.
12. trans-Oct-2-enoyl-[acp] <=> Octanoyl-[acp]. Octanoyl-[acp] + NAD+ <=> trans-Oct-2-enoyl-[acp] + NADH + H+ (R04958, EC 1.3.1.9). Catalysed by enoyl-[acyl-carrier protein] reductase I: fabI. Alternatively: Octanoyl-[acp] + NADP+ <=> trans-Oct-2-enoyl-[acp] + NADPH + H+ (R04959, EC 1.3.1.10, 1.3.1.104). Catalysed by enoyl-[acyl-carrier protein] reductase I: fabI; enoyl-[acyl-carrier protein] reductase III: fabL.
13. Octanoyl-[acp] + Malonyl-[acyl-carrier protein] => 3-Oxodecanoyl-[acp]. Octanoyl-[acp] + Malonyl-[acyl-carrier protein] <=> 3-Oxodecanoyl-[acp] + CO2 + Acyl-carrier protein (R04960, EC 2.3.1.179). Catalysed by 3-oxoacyl-[acyl-carrier-protein] synthase II: fabF.
14. 3-Oxodecanoyl-[acp] <=> (3R)-3-Hydroxydecanoyl-[acyl-carrier protein]. (3R)-3-Hydroxydecanoyl-[acyl-carrier protein] + NADP+ <=> 3-Oxodecanoyl-[acp] + NADPH (R04534, EC 1.1.1.100). Catalysed by 3-oxoacyl-[acyl-carrier protein] reductase: J1899_05060, J1899_06545, fabG, J1899_10025, J1899_11960, J1899_13335.
15. (3R)-3-Hydroxydecanoyl-[acyl-carrier protein] <=> trans-Dec-2-enoyl-[acp]. (3R)-3-Hydroxydecanoyl-[acyl-carrier protein] <=> trans-Dec-2-enoyl-[acp] + H2O (R04535, EC 4.2.1.59). Catalysed by 3-hydroxyacyl-[acyl-carrier-protein] dehydratase: fabZ.
16. trans-Dec-2-enoyl-[acp] <=> Decanoyl-[acp]. Decanoyl-[acp] + NAD+ <=> trans-Dec-2-enoyl-[acp] + NADH + H+ (R04961, EC 1.3.1.9). Catalysed by enoyl-[acyl-carrier protein] reductase I: fabI. Alternatively: Decanoyl-[acp] + NADP+ <=> trans-Dec-2-enoyl-[acp] + NADPH + H+ (R04962, EC 1.3.1.10, 1.3.1.104). Catalysed by enoyl-[acyl-carrier protein] reductase I: fabI; enoyl-[acyl-carrier protein] reductase III: fabL.
17. Decanoyl-[acp] + Malonyl-[acyl-carrier protein] => 3-Oxododecanoyl-[acp]. Decanoyl-[acp] + Malonyl-[acyl-carrier protein] <=> 3-Oxododecanoyl-[acp] + CO2 + Acyl-carrier protein (R04963, EC 2.3.1.179). Catalysed by 3-oxoacyl-[acyl-carrier-protein] synthase II: fabF.
18. 3-Oxododecanoyl-[acp] <=> (3R)-3-Hydroxydodecanoyl-[acyl-carrier protein]. (3R)-3-Hydroxydodecanoyl-[acyl-carrier protein] + NADP+ <=> 3-Oxododecanoyl-[acp] + NADPH + H+ (R04964, EC 1.1.1.100). Catalysed by 3-oxoacyl-[acyl-carrier protein] reductase: J1899_05060, J1899_06545, fabG, J1899_10025, J1899_11960, J1899_13335.
19. (3R)-3-Hydroxydodecanoyl-[acyl-carrier protein] <=> trans-Dodec-2-enoyl-[acp]. (3R)-3-Hydroxydodecanoyl-[acyl-carrier protein] <=> trans-Dodec-2-enoyl-[acp] + H2O (R04965, EC 4.2.1.59). Catalysed by 3-hydroxyacyl-[acyl-carrier-protein] dehydratase: fabZ.
20. trans-Dodec-2-enoyl-[acp] <=> Dodecanoyl-[acyl-carrier protein]. Dodecanoyl-[acyl-carrier protein] + NAD+ <=> trans-Dodec-2-enoyl-[acp] + NADH + H+ (R04724, EC 1.3.1.9). Catalysed by enoyl-[acyl-carrier protein] reductase I: fabI. Alternatively: Dodecanoyl-[acyl-carrier protein] + NADP+ <=> trans-Dodec-2-enoyl-[acp] + NADPH + H+ (R04725, EC 1.3.1.10, 1.3.1.104). Catalysed by enoyl-[acyl-carrier protein] reductase I: fabI; enoyl-[acyl-carrier protein] reductase III: fabL.
21. Dodecanoyl-[acyl-carrier protein] + Malonyl-[acyl-carrier protein] => 3-Oxotetradecanoyl-[acp]. Dodecanoyl-[acyl-carrier protein] + Malonyl-[acyl-carrier protein] <=> 3-Oxotetradecanoyl-[acp] + CO2 + Acyl-carrier protein (R04726, EC 2.3.1.179). Catalysed by 3-oxoacyl-[acyl-carrier-protein] synthase II: fabF.
22. 3-Oxotetradecanoyl-[acp] <=> (3R)-3-Hydroxytetradecanoyl-[acyl-carrier protein]. (3R)-3-Hydroxytetradecanoyl-[acyl-carrier protein] + NADP+ <=> 3-Oxotetradecanoyl-[acp] + NADPH + H+ (R04566, EC 1.1.1.100). Catalysed by 3-oxoacyl-[acyl-carrier protein] reductase: J1899_05060, J1899_06545, fabG, J1899_10025, J1899_11960, J1899_13335.
23. (3R)-3-Hydroxytetradecanoyl-[acyl-carrier protein] <=> trans-Tetradec-2-enoyl-[acp]. (3R)-3-Hydroxytetradecanoyl-[acyl-carrier protein] <=> trans-Tetradec-2-enoyl-[acp] + H2O (R04568, EC 4.2.1.59). Catalysed by 3-hydroxyacyl-[acyl-carrier-protein] dehydratase: fabZ.
24. trans-Tetradec-2-enoyl-[acp] <=> Tetradecanoyl-[acp]. Tetradecanoyl-[acp] + NAD+ <=> trans-Tetradec-2-enoyl-[acp] + NADH + H+ (R04966, EC 1.3.1.9). Catalysed by enoyl-[acyl-carrier protein] reductase I: fabI. Alternatively: Tetradecanoyl-[acp] + NADP+ <=> trans-Tetradec-2-enoyl-[acp] + NADPH + H+ (R04967, EC 1.3.1.10, 1.3.1.104). Catalysed by enoyl-[acyl-carrier protein] reductase I: fabI; enoyl-[acyl-carrier protein] reductase III: fabL.
25. Tetradecanoyl-[acp] + Malonyl-[acyl-carrier protein] => 3-Oxohexadecanoyl-[acp]. Tetradecanoyl-[acp] + Malonyl-[acyl-carrier protein] <=> 3-Oxohexadecanoyl-[acp] + CO2 + Acyl-carrier protein (R04968, EC 2.3.1.179). Catalysed by 3-oxoacyl-[acyl-carrier-protein] synthase II: fabF.
26. 3-Oxohexadecanoyl-[acp] <=> (3R)-3-Hydroxypalmitoyl-[acyl-carrier protein]. (3R)-3-Hydroxypalmitoyl-[acyl-carrier protein] + NADP+ <=> 3-Oxohexadecanoyl-[acp] + NADPH + H+ (R04543, EC 1.1.1.100). Catalysed by 3-oxoacyl-[acyl-carrier protein] reductase: J1899_05060, J1899_06545, fabG, J1899_10025, J1899_11960, J1899_13335.
27. (3R)-3-Hydroxypalmitoyl-[acyl-carrier protein] <=> trans-Hexadec-2-enoyl-[acp]. (3R)-3-Hydroxypalmitoyl-[acyl-carrier protein] <=> trans-Hexadec-2-enoyl-[acp] + H2O (R04544, EC 4.2.1.59). Catalysed by 3-hydroxyacyl-[acyl-carrier-protein] dehydratase: fabZ.
28. trans-Hexadec-2-enoyl-[acp] <=> Hexadecanoyl-[acp]. Hexadecanoyl-[acp] + NAD+ <=> trans-Hexadec-2-enoyl-[acp] + NADH + H+ (R04969, EC 1.3.1.9). Catalysed by enoyl-[acyl-carrier protein] reductase I: fabI. Alternatively: Hexadecanoyl-[acp] + NADP+ <=> trans-Hexadec-2-enoyl-[acp] + NADPH + H+ (R04970, EC 1.3.1.10, 1.3.1.104). Catalysed by enoyl-[acyl-carrier protein] reductase I: fabI; enoyl-[acyl-carrier protein] reductase III: fabL.

Reaction sequence 2 (genes listed for only part of it)
1. Acetyl-CoA <=> Malonyl-CoA. ATP + Acetyl-CoA + HCO3- <=> ADP + Orthophosphate + Malonyl-CoA (R00742, EC 6.4.1.2). Catalysed by acetyl-CoA carboxylase, biotin carboxylase subunit: J1899_09095, accC (J1899_14870); acetyl-CoA carboxylase carboxyl transferase subunit alpha: accA (J1899_16820); acetyl-CoA carboxylase carboxyl transferase subunit beta: J1899_16825; acetyl-CoA carboxylase biotin carboxyl carrier protein: J1899_09100.
2. Malonyl-CoA => Malonyl-[acyl-carrier protein]. Malonyl-CoA + Acyl-carrier protein <=> CoA + Malonyl-[acyl-carrier protein] (R01626, EC 2.3.1.39). Catalysed by [acyl-carrier-protein] S-malonyltransferase: fabD (J1899_09460).
3. From the substrate of step 1: Acetyl-CoA => Acetyl-[acyl-carrier protein]. Reaction R01624.
4. Acetyl-[acyl-carrier protein] + Malonyl-[acyl-carrier protein] => Acetoacetyl-[acp]. Reaction R04355 (fabF), as in step 1 of reaction sequence 1.
Alternative to steps 3-4: Acetyl-CoA + Malonyl-[acyl-carrier protein] => Acetoacetyl-[acp]. Acetyl-CoA + Malonyl-[acyl-carrier protein] <=> Acetoacetyl-[acp] + CoA + CO2 (R10707, EC 2.3.1.180). Catalysed by 3-oxoacyl-[acyl-carrier-protein] synthase III: J1899_07490, J1899_11920.

Further reactions
Hexadecanoic acid => Palmitoyl-CoA. ATP + Hexadecanoic acid + CoA <=> AMP + Palmitoyl-CoA + Diphosphate (R01280, EC 6.2.1.3). Catalysed by long-chain-fatty-acid---CoA ligase: J1899_07110, J1899_16550.
Acyl-[acyl-carrier protein] + Malonyl-[acyl-carrier protein] => 3-Oxoacyl-[acyl-carrier protein]. Acyl-[acyl-carrier protein] + Malonyl-[acyl-carrier protein] <=> 3-Oxoacyl-[acyl-carrier protein] + CO2 + Acyl-carrier protein (R02768, EC 2.3.1.179). Catalysed by 3-oxoacyl-[acyl-carrier-protein] synthase II: fabF.
3-Oxoacyl-[acyl-carrier protein] <=> (3R)-3-Hydroxyacyl-[acyl-carrier protein]. (3R)-3-Hydroxyacyl-[acyl-carrier protein] + NADP+ <=> 3-Oxoacyl-[acyl-carrier protein] + NADPH + H+ (R02767, EC 1.1.1.100). Catalysed by 3-oxoacyl-[acyl-carrier protein] reductase: J1899_05060, J1899_06545, fabG, J1899_10025, J1899_11960, J1899_13335.
(3R)-3-Hydroxyacyl-[acyl-carrier protein] <=> trans-2,3-Dehydroacyl-[acyl-carrier protein]. (3R)-3-Hydroxyacyl-[acyl-carrier protein] <=> trans-2,3-Dehydroacyl-[acyl-carrier protein] + H2O (R10208, EC 4.2.1.59). Catalysed by 3-hydroxyacyl-[acyl-carrier-protein] dehydratase: fabZ.
trans-2,3-Dehydroacyl-[acyl-carrier protein] <=> Acyl-[acyl-carrier protein]. Acyl-[acyl-carrier protein] + NAD+ <=> trans-2,3-Dehydroacyl-[acyl-carrier protein] + NADH + H+ (R01403, EC 1.3.1.9). Catalysed by enoyl-[acyl-carrier protein] reductase I: fabI.
trans-2,3-Dehydroacyl-[acyl-carrier protein] <=> Acyl-[acyl-carrier protein]. Acyl-[acyl-carrier protein] + NADP+ <=> trans-2,3-Dehydroacyl-[acyl-carrier protein] + NADPH + H+ (R01404, EC 1.3.1.10, 1.3.1.104). Catalysed by enoyl-[acyl-carrier protein] reductase I: fabI; enoyl-[acyl-carrier protein] reductase III: fabL.
Hexadecanoyl-[acp] + Malonyl-[acyl-carrier protein] => 3-Oxostearoyl-[acp]. Hexadecanoyl-[acp] + Malonyl-[acyl-carrier protein] <=> 3-Oxostearoyl-[acp] + Acyl-carrier protein + CO2 (R07762, EC 2.3.1.179). Catalysed by 3-oxoacyl-[acyl-carrier-protein] synthase II: fabF.
3-Oxostearoyl-[acp] <=> (3R)-3-Hydroxyoctadecanoyl-[acyl-carrier protein]. 3-Oxostearoyl-[acp] + NADPH + H+ <=> (3R)-3-Hydroxyoctadecanoyl-[acyl-carrier protein] + NADP+ (R07763, EC 1.1.1.100). Catalysed by 3-oxoacyl-[acyl-carrier protein] reductase: J1899_05060, J1899_06545, fabG, J1899_10025, J1899_11960, J1899_13335.
(3R)-3-Hydroxyoctadecanoyl-[acyl-carrier protein] <=> (2E)-Octadecenoyl-[acp]. (3R)-3-Hydroxyoctadecanoyl-[acyl-carrier protein] <=> (2E)-Octadecenoyl-[acp] + H2O (R07764, EC 2.3.1.-, 4.2.1.-). Catalysed by 3-hydroxyacyl-[acyl-carrier-protein] dehydratase: fabZ.
(2E)-Octadecenoyl-[acp] <=> Octadecanoyl-[acyl-carrier protein]. (2E)-Octadecenoyl-[acp] + NADH + H+ <=> Octadecanoyl-[acyl-carrier protein] + NAD+ (R07765, EC 1.3.1.9). Catalysed by enoyl-[acyl-carrier protein] reductase I: fabI.
Long-chain fatty acid => Long-chain acyl-CoA. ATP + Long-chain fatty acid + CoA <=> AMP + Diphosphate + Long-chain acyl-CoA (R00390, EC 6.2.1.3). Catalysed by long-chain-fatty-acid---CoA ligase: J1899_07110, J1899_16550.

This pathway is Fatty acid biosynthesis - Cytobacillus gottheilii.
KEGG pathway cgot00061
Class: Metabolism > Lipid metabolism

Modules complete in this genome
beta-Oxidation, acyl-CoA synthesis (M00086)
Fatty acid biosynthesis, initiation (M00082)
Fatty acid biosynthesis, elongation (M00083)
